A KEGG organism pathway
Organism: Pectobacterium brasiliense (Prokaryotes > Bacteria > Enterobacteria > Pectobacterium)
Projected from a reference pathway through KEGG orthologs, so not all of it need apply to this organism.

Reaction sequence 1:
1. L-Glutamate => gamma-L-Glutamyl-L-cysteine. ATP + L-Glutamate + L-Cysteine <=> ADP + Orthophosphate + gamma-L-Glutamyl-L-cysteine (R00894, EC 6.3.2.2). Catalysed by glutamate---cysteine ligase: B5S52_05730.
2. gamma-L-Glutamyl-L-cysteine => Glutathione. ATP + gamma-L-Glutamyl-L-cysteine + Glycine <=> ADP + Orthophosphate + Glutathione (R00497, EC 6.3.2.3). Catalysed by glutathione synthase: B5S52_02975.

Further reactions:
- 5-Oxoproline => L-Glutamate. ATP + 5-Oxoproline + 2 H2O <=> ADP + Orthophosphate + L-Glutamate (R00251, EC 3.5.2.9). Catalysed by 5-oxoprolinase (ATP-hydrolysing) subunit A: B5S52_15390; 5-oxoprolinase (ATP-hydrolysing) subunit B: B5S52_15400; 5-oxoprolinase (ATP-hydrolysing) subunit C: B5S52_15395.
- NADPH + Glutathione disulfide => NADP+ + Glutathione. 2 Glutathione + NADP+ <=> Glutathione disulfide + NADPH + H+ (R00115, EC 1.8.1.7). Catalysed by glutathione reductase (NADPH): B5S52_21660.
- Glutathione => Glutathione disulfide. Hydrogen peroxide + 2 Glutathione <=> Glutathione disulfide + 2 H2O (R00274, EC 1.11.1.9). Catalysed by glutathione peroxidase: B5S52_09015.
- Glutathione => Cys-Gly + L-Glutamate. Glutathione + H2O <=> Cys-Gly + L-Glutamate (R00494, EC 3.4.19.13). Catalysed by gamma-glutamyltranspeptidase / glutathione hydrolase: B5S52_00375.
- Cys-Gly => Glycine + L-Cysteine. Cys-Gly + H2O <=> L-Cysteine + Glycine (R00899, EC 3.4.11.1, 3.4.11.2, 3.4.11.23, 3.4.13.-). Catalysed by leucyl aminopeptidase: B5S52_19845; aminopeptidase N: B5S52_12755; dipeptidase D: B5S52_05290; PepB aminopeptidase: B5S52_06500.
- Glutathione + L-Amino acid => (5-L-Glutamyl)-L-amino acid + Cys-Gly. Glutathione + L-Amino acid <=> Cys-Gly + (5-L-Glutamyl)-L-amino acid (R01262, EC 2.3.2.2). Catalysed by gamma-glutamyltranspeptidase / glutathione hydrolase: B5S52_00375.
- RX + Glutathione => R-S-Glutathione. RX + Glutathione <=> Halide + R-S-Glutathione (R03522, EC 2.5.1.18). Catalysed by glutathione S-transferase: B5S52_06065, B5S52_09900, B5S52_13320, B5S52_13380, B5S52_13790, B5S52_16675.
- R-S-Glutathione => R-S-Cysteinylglycine + L-Glutamate. R-S-Glutathione + H2O <=> R-S-Cysteinylglycine + L-Glutamate (R03916, EC 2.3.2.2). Catalysed by gamma-glutamyltranspeptidase / glutathione hydrolase: B5S52_00375.
- R-S-Cysteinylglycine => S-Substituted L-cysteine + Glycine. R-S-Cysteinylglycine + H2O <=> S-Substituted L-cysteine + Glycine (R04951, EC 3.4.11.1, 3.4.11.2, 3.4.11.23, 3.4.13.-). Catalysed by leucyl aminopeptidase: B5S52_19845; aminopeptidase N: B5S52_12755; dipeptidase D: B5S52_05290; PepB aminopeptidase: B5S52_06500.
- Glutathione <=> Cys-Gly + 5-Oxoproline (R11861, EC 4.3.2.7). Catalysed by glutathione-specific gamma-glutamylcyclotransferase: B5S52_10365.
- NADP+ => NADPH. Isocitrate + NADP+ <=> 2-Oxoglutarate + CO2 + NADPH + H+ (R00267, EC 1.1.1.42). Catalysed by isocitrate dehydrogenase: B5S52_12315.
- NADP+ => NADPH. 6-Phospho-D-gluconate + NADP+ <=> D-Ribulose 5-phosphate + CO2 + NADPH + H+ (R01528, EC 1.1.1.44). Catalysed by 6-phosphogluconate dehydrogenase: B5S52_14925.
- NADP+ => NADPH. beta-D-Glucose 6-phosphate + NADP+ <=> D-Glucono-1,5-lactone 6-phosphate + NADPH + H+ (R02736, EC 1.1.1.363, 1.1.1.49). Catalysed by glucose-6-phosphate 1-dehydrogenase: B5S52_12505.
- L-Ornithine => Putrescine. L-Ornithine <=> Putrescine + CO2 (R00670, EC 4.1.1.17). Catalysed by ornithine decarboxylase: B5S52_17180.
- Putrescine => Spermidine. S-Adenosylmethioninamine + Putrescine <=> 5'-Methylthioadenosine + Spermidine (R01920, EC 2.5.1.16). Catalysed by spermidine synthase: B5S52_05940.
- Cadaverine => Aminopropylcadaverine. S-Adenosylmethioninamine + Cadaverine <=> 5'-Methylthioadenosine + Aminopropylcadaverine (R08359, EC 2.5.1.16). Catalysed by spermidine synthase: B5S52_05940.

The pathway described above: Glutathione metabolism - Pectobacterium brasiliense
KEGG pathway pbra00480
Class: Metabolism > Metabolism of other amino acids

Modules complete in this genome:
- Glutathione biosynthesis, glutamate => glutathione (M00118)
